Organism: Nonomuraea wenchangensis. Proteins placed by automatic annotation (unreviewed entries).

Other members. Genes: SAMN05421811_108315 (A0A1I0KL60)

Pathway: xylan degradation (glycan degradation) in Nonomuraea wenchangensis.
